Organism: Cellulomonas xylanilytica. Proteins placed by automatic annotation (unreviewed entries).

Sub-pathway: 2-oxobutanoate from pyruvate
Step 1 of 3: (R)-citramalate synthase (EC 2.3.3.21). Genes: cimA (CXY01_33140, A0A510V7F7)
  pyruvate + acetyl-CoA + H2O = (3R)-citramalate + CoA + H(+) [RHEA:19045]

Sub-pathway: L-isoleucine from 2-oxobutanoate
Step 1 of 4: acetolactate synthase (EC 2.2.1.6). Genes: ilvH (CXY01_33080, A0A510V7D8), CXY01_33070 (A0A510V7E2)
  2 pyruvate + H(+) = (2S)-2-acetolactate + CO2 [RHEA:25249]
Step 2 of 4: ketol-acid reductoisomerase (NADP(+)) (EC 1.1.1.86); ketol-acid reductoisomerase [NAD(P)(+)] (EC 1.1.1.383). Genes: ilvC (CXY01_33090, A0A510V7E5)
  (2R)-2,3-dihydroxy-3-methylbutanoate + NADP(+) = (2S)-2-acetolactate + NADPH + H(+) [RHEA:22068]
  (2R,3R)-2,3-dihydroxy-3-methylpentanoate + NADP(+) = (S)-2-ethyl-2-hydroxy-3-oxobutanoate + NADPH + H(+) [RHEA:13493]
Step 3 of 4: dihydroxy-acid dehydratase (EC 4.2.1.9). Genes: ilvD (CXY01_32980, A0A510V7D1)
  (2R,3R)-2,3-dihydroxy-3-methylpentanoate = (S)-3-methyl-2-oxopentanoate + H2O [RHEA:27694]
  (2R)-2,3-dihydroxy-3-methylbutanoate = 3-methyl-2-oxobutanoate + H2O [RHEA:24809]
Step 4 of 4: branched-chain-amino-acid transaminase (EC 2.6.1.42). Genes: ilvE (CXY01_33120, A0A510V7E3)
  L-isoleucine + 2-oxoglutarate = (S)-3-methyl-2-oxopentanoate + L-glutamate [RHEA:24801]
  L-valine + 2-oxoglutarate = 3-methyl-2-oxobutanoate + L-glutamate [RHEA:24813]
  L-leucine + 2-oxoglutarate = 4-methyl-2-oxopentanoate + L-glutamate [RHEA:18321]

Pathway: L-isoleucine biosynthesis (amino-acid biosynthesis) in Cellulomonas xylanilytica.
